Organism: Gossypium hirsutum
Source: MapMan bin assignment (PLAZA 5.0)

Phytochrome photoreceptor (10):
Gohir.A10G037800, Gohir.A10G172500, Gohir.A11G149100, Gohir.A11G261900, Gohir.A13G172900, Gohir.D10G038800, Gohir.D10G179000, Gohir.D11G156200, Gohir.D11G271900, Gohir.D13G178700

PHY-A translocation regulator (3):
Gohir.A13G092305, Gohir.A13G092310, Gohir.D13G098400

Substrate adaptor module of CUL4-DDB1 ubiquitin ligase complex (8):
Gohir.A10G010500, Gohir.A11G095100, Gohir.A11G152500, Gohir.A12G234800, Gohir.D10G010200, Gohir.D11G100100, Gohir.D11G159400, Gohir.D12G235900

Substrate adaptor of phytochrome signalling SCF ubiquitin ligase (3):
Gohir.A08G075600, Gohir.A12G130800, Gohir.D08G085100

Substrate adaptor of phytochrome signalling SCF ubiquitin ligase (7):
Gohir.A05G064100, Gohir.A09G077500, Gohir.A10G041600, Gohir.D05G066701, Gohir.D09G077366, Gohir.D09G077500, Gohir.D10G042500

Transcriptional regulator (4):
Gohir.A11G155900, Gohir.A03G091400, Gohir.D02G119800, Gohir.D11G162800

Transcriptional regulator (10):
Gohir.A07G154050, Gohir.A07G201900, Gohir.A09G007900, Gohir.A11G135300, Gohir.A11G275700, Gohir.D07G160350, Gohir.D07G208200, Gohir.D09G007300, Gohir.D11G141500, Gohir.D11G286100

Phytochrome-mediated agravitropism (2):
Gohir.A05G090800, Gohir.D05G091800

MapMan bin: External stimuli response > light > red/far red light
Identifier: 26.1.1
Parent bin: External stimuli response > light
Child terms with annotated genes: External stimuli response > light > red/far red light > phytochrome photoreceptor (PHY) (10); External stimuli response > light > red/far red light > PHY-A translocation regulator (FHY1/FHL) (3); External stimuli response > light > red/far red light > substrate adaptor module of CUL4-DDB1 ubiquitin ligase complex (8); External stimuli response > light > red/far red light > substrate adaptor of  phytochrome signalling SCF ubiquitin ligase (EID1) (3); External stimuli response > light > red/far red light > substrate adaptor of phytochrome signalling SCF ubiquitin ligase (AFR) (7); External stimuli response > light > red/far red light > transcriptional regulator (FRS) (4); External stimuli response > light > red/far red light > transcriptional regulator (PIF) (10); External stimuli response > light > red/far red light > phytochrome-mediated agravitropism (2)
